A KEGG organism pathway
Organism: Pseudobacter ginsenosidimutans (Prokaryotes > Bacteria > Bacteroidota > Pseudobacter)
Projected from a reference pathway through KEGG orthologs, so not all of it need apply to this organism.

Reactions:
Nitrous oxide => Nitrogen. Nitrogen + 2 Ferricytochrome c + H2O <=> Nitrous oxide + 2 Ferrocytochrome c + 2 H+ (R02804, EC 1.7.2.4). Catalysed by nitrous-oxide reductase: nosZ (FSB84_30470).
Ammonia => L-Glutamine. ATP + L-Glutamate + Ammonia <=> ADP + Orthophosphate + L-Glutamine (R00253, EC 6.3.1.2). Catalysed by glutamine synthetase: FSB84_29860.
L-Glutamate <=> Ammonia. L-Glutamate + NAD+ + H2O <=> 2-Oxoglutarate + Ammonia + NADH + H+ (R00243, EC 1.4.1.3). Catalysed by glutamate dehydrogenase (NAD(P)+): FSB84_00985.
L-Glutamate <=> Ammonia. L-Glutamate + NADP+ + H2O <=> 2-Oxoglutarate + Ammonia + NADPH + H+ (R00248, EC 1.4.1.13, 1.4.1.3). Catalysed by glutamate dehydrogenase (NAD(P)+): FSB84_00985; glutamate synthase (NADPH) large chain: gltB (FSB84_01590); glutamate synthase (NADPH) small chain: FSB84_01585.
L-Glutamine => L-Glutamate. 2 L-Glutamate + NADP+ <=> L-Glutamine + 2-Oxoglutarate + NADPH + H+ (R00114, EC 1.4.1.13). Catalysed by glutamate synthase (NADPH) large chain: gltB; glutamate synthase (NADPH) small chain: FSB84_01585.
CO2 => HCO3-. HCO3- + H+ <=> CO2 + H2O (R10092, EC 4.2.1.1). Catalysed by carbonic anhydrase: FSB84_05100, FSB84_05105.
2-Nitropropane => Nitrite. Ethylnitronate + Oxygen + Reduced FMN <=> Acetaldehyde + Nitrite + FMN + H2O (R00025, EC 1.13.12.16). Catalysed by nitronate monooxygenase: FSB84_20290.

Name of this pathway: Nitrogen metabolism - Pseudobacter ginsenosidimutans
KEGG pathway pgo00910
Class: Metabolism > Energy metabolism
